Pathway: Terpenoid backbone biosynthesis - Janibacter terrae
KEGG pathway jtr00900
Organism: Janibacter terrae (Prokaryotes > Bacteria > Actinomycetota > Janibacter)
Projected from a reference pathway through KEGG orthologs, so not all of it need apply to this organism.
Only part of this genome's gene assignments is listed here.
Class: Metabolism > Metabolism of terpenoids and polyketides

[C5 isoprenoid biosynthesis, non-mevalonate pathway (module M00096, partly present)]
Step 1: D-Glyceraldehyde 3-phosphate + Pyruvate <=> 1-Deoxy-D-xylulose 5-phosphate. Pyruvate + D-Glyceraldehyde 3-phosphate <=> 1-Deoxy-D-xylulose 5-phosphate + CO2 (R05636, EC 2.2.1.7). Catalysed by 1-deoxy-D-xylulose-5-phosphate synthase: dxs (V3C34_09890).
Step 2: 1-Deoxy-D-xylulose 5-phosphate => 2-C-Methyl-D-erythritol 4-phosphate. 2-C-Methyl-D-erythritol 4-phosphate + NADP+ <=> 1-Deoxy-D-xylulose 5-phosphate + NADPH + H+ (R05688, EC 1.1.1.267). Catalysed by 1-deoxy-D-xylulose-5-phosphate reductoisomerase: dxr (V3C34_08060).
Step 3: 2-C-Methyl-D-erythritol 4-phosphate => 4-(Cytidine 5'-diphospho)-2-C-methyl-D-erythritol. 2-C-Methyl-D-erythritol 4-phosphate + CTP <=> 4-(Cytidine 5'-diphospho)-2-C-methyl-D-erythritol + Diphosphate (R05633, EC 2.7.7.60). Catalysed by 2-C-methyl-D-erythritol 4-phosphate cytidylyltransferase: ispD (V3C34_04080).
Step 4: 4-(Cytidine 5'-diphospho)-2-C-methyl-D-erythritol => 2-Phospho-4-(cytidine 5'-diphospho)-2-C-methyl-D-erythritol. 4-(Cytidine 5'-diphospho)-2-C-methyl-D-erythritol + ATP <=> 2-Phospho-4-(cytidine 5'-diphospho)-2-C-methyl-D-erythritol + ADP (R05634, EC 2.7.1.148). Catalysed by 4-diphosphocytidyl-2-C-methyl-D-erythritol kinase: V3C34_16065.
Step 5: 2-Phospho-4-(cytidine 5'-diphospho)-2-C-methyl-D-erythritol => 2-C-Methyl-D-erythritol 2,4-cyclodiphosphate. 2-Phospho-4-(cytidine 5'-diphospho)-2-C-methyl-D-erythritol <=> 2-C-Methyl-D-erythritol 2,4-cyclodiphosphate + CMP (R05637, EC 4.6.1.12). Catalysed by 2-C-methyl-D-erythritol 2,4-cyclodiphosphate synthase: ispF (V3C34_04090).
Step 6: 2-C-Methyl-D-erythritol 2,4-cyclodiphosphate => 1-Hydroxy-2-methyl-2-butenyl 4-diphosphate. 2-C-Methyl-D-erythritol 2,4-cyclodiphosphate + 2 Reduced ferredoxin <=> 1-Hydroxy-2-methyl-2-butenyl 4-diphosphate + H2O + 2 Oxidized ferredoxin (R08689, EC 1.17.7.1). Catalysed by (E)-4-hydroxy-3-methylbut-2-enyl-diphosphate synthase: ispG (V3C34_08070). Alternatively: 1-Hydroxy-2-methyl-2-butenyl 4-diphosphate + H2O + Oxidized flavodoxin <=> 2-C-Methyl-D-erythritol 2,4-cyclodiphosphate + Reduced flavodoxin (R10859, EC 1.17.7.3). Catalysed by (E)-4-hydroxy-3-methylbut-2-enyl-diphosphate synthase: ispG.
Step 7: 1-Hydroxy-2-methyl-2-butenyl 4-diphosphate => Isopentenyl diphosphate. Reaction R05884.
Step 8: Isopentenyl diphosphate <=> Dimethylallyl diphosphate. Reaction R01123.

[Further reactions]
Acetyl-CoA <=> Acetoacetyl-CoA. 2 Acetyl-CoA <=> CoA + Acetoacetyl-CoA (R00238, EC 2.3.1.9). Catalysed by acetyl-CoA C-acetyltransferase: V3C34_02940, V3C34_07335.
